A KEGG organism pathway
Organism: Allomeiothermus silvanus (Prokaryotes > Bacteria > Deinococcota > Allomeiothermus)
Genes are placed on KEGG's reference pathway by orthology. The organism may not use every step.

[Reaction sequence 1 (genes listed for only part of it)]
1) Phenylacetic acid => Phenylacetyl-CoA. ATP + Phenylacetic acid + CoA <=> AMP + Diphosphate + Phenylacetyl-CoA (R02539, EC 6.2.1.30). Catalysed by phenylacetate-CoA ligase: Mesil_2322.
2) Phenylacetyl-CoA => 2-(1,2-Epoxy-1,2-dihydrophenyl)acetyl-CoA. Phenylacetyl-CoA + Oxygen + NADPH + H+ <=> 2-(1,2-Epoxy-1,2-dihydrophenyl)acetyl-CoA + H2O + NADP+ (R09838, EC 1.14.13.149). Catalysed by ring-1,2-phenylacetyl-CoA epoxidase subunit PaaA: Mesil_3045; ring-1,2-phenylacetyl-CoA epoxidase subunit PaaB: Mesil_3044; ring-1,2-phenylacetyl-CoA epoxidase subunit PaaC: Mesil_3043; ring-1,2-phenylacetyl-CoA epoxidase subunit PaaD: Mesil_3042.
3) 2-(1,2-Epoxy-1,2-dihydrophenyl)acetyl-CoA <=> 2-Oxepin-2(3H)-ylideneacetyl-CoA (R09837, EC 5.3.3.18). Catalysed by 2-(1,2-epoxy-1,2-dihydrophenyl)acetyl-CoA isomerase: Mesil_1707.
4) 2-Oxepin-2(3H)-ylideneacetyl-CoA => 3-Oxo-5,6-dehydrosuberyl-CoA semialdehyde. 2-Oxepin-2(3H)-ylideneacetyl-CoA + H2O <=> 3-Oxo-5,6-dehydrosuberyl-CoA semialdehyde (R09836, EC 3.3.2.12). Catalysed by oxepin-CoA hydrolase / 3-oxo-5,6-dehydrosuberyl-CoA semialdehyde dehydrogenase: Mesil_1850.
5) 3-Oxo-5,6-dehydrosuberyl-CoA semialdehyde => 3-Oxo-5,6-dehydrosuberyl-CoA. 3-Oxo-5,6-dehydrosuberyl-CoA semialdehyde + NADP+ + H2O <=> 3-Oxo-5,6-dehydrosuberyl-CoA + NADPH + H+ (R09820, EC 1.2.1.91). Catalysed by oxepin-CoA hydrolase / 3-oxo-5,6-dehydrosuberyl-CoA semialdehyde dehydrogenase: Mesil_1850.
6) 3-Oxo-5,6-dehydrosuberyl-CoA => 5-Carboxy-2-pentenoyl-CoA. 3-Oxo-5,6-dehydrosuberyl-CoA + CoA <=> 5-Carboxy-2-pentenoyl-CoA + Acetyl-CoA (R09839, EC 2.3.1.223). Catalysed by 2-(1,2-epoxy-1,2-dihydrophenyl)acetyl-CoA isomerase: Mesil_1707.
7) 5-Carboxy-2-pentenoyl-CoA => (3S)-3-Hydroxyadipyl-CoA. 5-Carboxy-2-pentenoyl-CoA + H2O <=> (3S)-3-Hydroxyadipyl-CoA (R06942, EC 4.2.1.17). Catalysed by enoyl-CoA hydratase: Mesil_1709.
8) (3S)-3-Hydroxyadipyl-CoA => 3-Oxoadipyl-CoA. (3S)-3-Hydroxyadipyl-CoA + NAD+ <=> 3-Oxoadipyl-CoA + NADH + H+ (R06941, EC 1.1.1.157). Catalysed by 3-hydroxybutyryl-CoA dehydrogenase: Mesil_1466, Mesil_2315.
9) 3-Oxoadipyl-CoA => Succinyl-CoA. Reaction R00829. No gene is listed for this step.

[Further reactions]
- trans-Cinnamate => cis-3-(3-Carboxyethenyl)-3,5-cyclohexadiene-1,2-diol. trans-Cinnamate + Oxygen + NADH + H+ <=> cis-3-(3-Carboxyethenyl)-3,5-cyclohexadiene-1,2-diol + NAD+ (R06783, EC 1.14.12.19). Catalysed by 3-phenylpropionate/trans-cinnamate dioxygenase ferredoxin reductase component: Mesil_2861; 3-phenylpropionate/trans-cinnamate dioxygenase ferredoxin component: Mesil_1004.
- Phenylpropanoate => cis-3-(Carboxy-ethyl)-3,5-cyclo-hexadiene-1,2-diol. Phenylpropanoate + Oxygen + NADH + H+ <=> cis-3-(Carboxy-ethyl)-3,5-cyclo-hexadiene-1,2-diol + NAD+ (R06782, EC 1.14.12.19). Catalysed by 3-phenylpropionate/trans-cinnamate dioxygenase ferredoxin reductase component: Mesil_2861; 3-phenylpropionate/trans-cinnamate dioxygenase ferredoxin component: Mesil_1004.
- Phenylacetyl-CoA => Phenylacetic acid. Phenylacetyl-CoA + H2O <=> Phenylacetic acid + CoA (R09840, EC 3.1.2.-). Catalysed by acyl-CoA thioesterase: Mesil_2320.
- Phenylpyruvate <=> L-Phenylalanine. L-Phenylalanine + 2-Oxoglutarate <=> Phenylpyruvate + L-Glutamate (R00694, EC 2.6.1.1, 2.6.1.9). Catalysed by aspartate aminotransferase: Mesil_3018; histidinol-phosphate aminotransferase: Mesil_2619, Mesil_3402.
- 2-Phenylacetamide => Phenylacetic acid. 2-Phenylacetamide + H2O <=> Phenylacetic acid + Ammonia (R02540, EC 3.5.1.4). Catalysed by amidase: Mesil_0417.
- L-Phenylalanine => Phenethylamine. L-Phenylalanine <=> Phenethylamine + CO2 (R00699, EC 4.1.1.28). Catalysed by aromatic-L-amino-acid/L-tryptophan decarboxylase: Mesil_1832.

[Compounds on the reference map, across all species]
Pyruvate; Acetyl-CoA; Succinate; L-Phenylalanine; L-Tyrosine; Acetaldehyde; Succinyl-CoA; Fumarate; Phenylpyruvate; trans-Cinnamate; Benzoyl-CoA; Phenylacetyl-CoA; 2-Hydroxy-2,4-pentadienoate; Phenylacetaldehyde; 4-Hydroxyphenylacetate; 3-(2-Hydroxyphenyl)propanoate; trans-2-Hydroxycinnamate; alpha-Oxo-benzeneacetic acid; 3-Oxoadipyl-CoA; D-Phenylalanine; 2-Phenylacetamide; 2-Hydroxy-3-phenylpropenoate; N-Acetyl-L-phenylalanine; 4-Hydroxy-2-oxopentanoate; 3-(2,3-Dihydroxyphenyl)propanoate; Phenylacetylglutamine; 2-Hydroxy-6-oxonona-2,4-diene-1,9-dioate; Phenethylamine; 3-Hydroxyphenylacetate; Phenylacetylglycine; Phenyllactate; Phenylpropanoate; 2-Hydroxyphenylacetate; Phenylethyl alcohol; 2,6-Dihydroxyphenylacetate; Phenylacetic acid; 3-(3-Hydroxyphenyl)propanoic acid; cis-3-(Carboxy-ethyl)-3,5-cyclo-hexadiene-1,2-diol; trans-3-Hydroxycinnamate; cis-3-(3-Carboxyethenyl)-3,5-cyclohexadiene-1,2-diol; trans-2,3-Dihydroxycinnamate; 2-Hydroxy-6-ketononatrienedioate; 5-Carboxy-2-pentenoyl-CoA; (3S)-3-Hydroxyadipyl-CoA; Phenylglyoxylyl-CoA; 3-Oxo-5,6-dehydrosuberyl-CoA; 3-Oxo-5,6-dehydrosuberyl-CoA semialdehyde; 2-Oxepin-2(3H)-ylideneacetyl-CoA; 2-(1,2-Epoxy-1,2-dihydrophenyl)acetyl-CoA

This pathway is Phenylalanine metabolism - Allomeiothermus silvanus.
KEGG pathway msv00360
Class: Metabolism > Amino acid metabolism

[Related pathways]
- Glycolysis / Gluconeogenesis; Citrate cycle (TCA cycle); Tyrosine metabolism; Benzoate degradation; Phenylalanine, tyrosine and tryptophan biosynthesis; Styrene degradation
